Pathway: Type I diabetes mellitus - Bos mutus (wild yak)
KEGG pathway bom04940
Organism: Bos mutus (wild yak) (Eukaryotes > Animals > Mammals > Artiodactyla)
Projected from a reference pathway through KEGG orthologs, so not all of it need apply to this organism.
Class: Human Diseases > Endocrine and metabolic disease

Interactions and regulation (reference wiring, genes placed by orthology):
- CD80/CD86 activates CD28.
- FASLG activates FAS.

Genes:
- CPE (102278899): carboxypeptidase E [K01294; EC 3.4.17.10]
- 102285196: duodenase-1 [K01353; EC 3.4.21.79]
- GZMB (102285463): granzyme B [K01353; EC 3.4.21.79]
- 102286892: mast cell protease 1A [K01353; EC 3.4.21.79]
- 102287464: mast cell protease 3-like [K01353; EC 3.4.21.79]
- 138984377: duodenase-1 [K01353; EC 3.4.21.79]
- GAD1 (102270811): glutamate decarboxylase 1 [K01580; EC 4.1.1.15]
- GAD2 (102276047): glutamate decarboxylase 2 [K01580; EC 4.1.1.15]
- 102287268: glutamate decarboxylase 1 [K01580; EC 4.1.1.15]
- TNF (102277911): tumor necrosis factor isoform X1 [K03156]
- HSPD1 (102282173): heat shock protein family D (Hsp60) member 1 [K04077; EC 5.6.1.7]
- IL1A (102282330): interleukin-1 alpha [K04383]
- FASLG (102281889): tumor necrosis factor ligand superfamily member 6 [K04389]
- FAS (102273906): tumor necrosis factor receptor superfamily member 6 isoform X1 [K04390]
- IL1B (102282890): interleukin-1 beta [K04519]
- INS (102274400): insulin [K04526]
- IFNG (102267095): interferon gamma [K04687]
- IL12A (102276398): interleukin-12 subunit alpha [K05406]
- CD80 (102277340): T-lymphocyte activation antigen CD80 isoform X1 [K05412]
- CD86 (102275701): T-lymphocyte activation antigen CD86 isoform X1 [K05413]
- IL12B (102283689): interleukin-12 subunit beta [K05425]
- IL2 (102272426): interleukin-2 [K05429]
- LTA (102277623): lymphotoxin-alpha [K05468]
- CD28 (102282765): T-cell-specific surface glycoprotein CD28 [K06470]
- 102268170: BOLA class I histocompatibility antigen, alpha chain BL3-7 [K06751]
- 102270654: BOLA class I histocompatibility antigen, alpha chain BL3-7-like [K06751]
- 102272326: BOLA class I histocompatibility antigen, alpha chain BL3-7 [K06751]
- 102275624: BOLA class I histocompatibility antigen, alpha chain BL3-6-like [K06751]
- 102278231: BOLA class I histocompatibility antigen, alpha chain BL3-7-like [K06751]
- 102281193: BOLA class I histocompatibility antigen, alpha chain BL3-7 [K06751]
- 102286220: BOLA class I histocompatibility antigen, alpha chain BL3-6 [K06751]
- 102286791: BOLA class I histocompatibility antigen, alpha chain BL3-7-like [K06751]
- 102288356: H-2 class I histocompatibility antigen, Q10 alpha chain [K06751]
- 102269342: HLA class II histocompatibility antigen, DM beta chain [K06752]
- 102269978: SLA class II histocompatibility antigen, DQ haplotype D alpha chain [K06752]
- 102270256: boLa class II histocompatibility antigen, DQB*0101 beta chain [K06752]
- 102270548: HLA class II histocompatibility antigen, DQ alpha 2 chain [K06752]
- 102270832: HLA class II histocompatibility antigen, DQ beta 2 chain-like [K06752]
- 102271117: HLA class II histocompatibility antigen, DRB1-4 beta chain-like [K06752]
- 102271676: DLA class II histocompatibility antigen, DR-1 beta chain-like [K06752]
- 102277803: boLa class II histocompatibility antigen, DQB*0101 beta chain [K06752]
- 102282150: DLA class II histocompatibility antigen, DR-1 beta chain-like [K06752]
- 102282432: SLA class II histocompatibility antigen, DQ haplotype D alpha chain-like [K06752]
- 102282710: rano class II histocompatibility antigen, A beta chain [K06752]
- 102282998: HLA class II histocompatibility antigen, DO beta chain [K06752]
- 102283463: HLA class II histocompatibility antigen, DR alpha chain [K06752]
- 102283754: DLA class II histocompatibility antigen, DR-1 beta chain-like [K06752]
- 102284391: HLA class II histocompatibility antigen, DM alpha chain [K06752]
- 102285144: HLA class II histocompatibility antigen, DO alpha chain [K06752]
- PTPRN2 (102269664): protein tyrosine phosphatase, receptor type N2 [K07817; EC 3.1.3.48]
- PTPRN (102281774): protein tyrosine phosphatase, receptor type N [K07817; EC 3.1.3.48]
- PRF1 (102269764): perforin-1 [K07818]
- ICA1 (102275333): islet cell auto antigen 1 [K19863]
